Beta-alanine biosynthesis I

Organism: Chenopodium quinoa
Source: Plant Reactome R-CQI-1119567; GO: beta-alanine biosynthetic process (GO:0019483)

Inferred computationally, by protein orthology, from the curated rice pathway; names of forms and residue numbers follow that pathway's proteins.

Part of: Amino acid biosynthesis

Steps, following the curated links (steps without a link are placed after those that make their inputs):

1. Conversion of spermidine to spermine
Inputs: SPM + H2O2 + 3-aminopropionaldehyde
Outputs: O2 + SPN + H2O
Compartment: cytosol
Catalysed by: Homologues of PAO1 [plasma membrane], spermine oxidase activity (EC 1.5.3.16)
Where:
  SPM = spermidine(3+)
  3-aminopropionaldehyde = 3-aminopropanal
  SPN = spermine(4+)
  Homologues of PAO1 = any of LOC110716826, LOC110712904

2. Conversion of spermine to spermidine
Inputs: SPN + O2 + H2O
Outputs: SPM + H2O2 + 3-aminopropionaldehyde
Compartment: cytosol
Catalysed by: LOC110700405 [plasma membrane], spermine oxidase activity (EC 1.5.3.16)

3. Conversion of spermidine to 1,3-diaminopropane
Inputs: H2O + hydrogen acceptor + SPM
Outputs: hydrogen donor + 4-aminobutanal + 1,3-diaminopropane
Compartment: cytosol
Catalysed by: LOC110700405 [plasma membrane], obsolete spermidine oxidase (propane-1,3-diamine-forming) activity (EC 1.5.3.14)
Where:
  1,3-diaminopropane = trimethylenediamine
Leads to: step 4

4. Conversion of 1,3-diaminopropane to 3-aminopropionaldehyde
Inputs: 1,3-diaminopropane + H2O + O2
Outputs: 3-aminopropionaldehyde + NH3 + H2O2
Compartment: cytosol
Catalysed by: Amine oxidase, primary methylamine oxidase activity (EC 1.4.3.21)
Where:
  Amine oxidase = any of AUR62024020, Homologues of Amine oxidase
  Homologues of Amine oxidase = any of AUR62024289, LOC110709299
Leads to: step 5

5. Conversion of 3-aminopropionaldehyde to beta-alanine
Inputs: 3-aminopropionaldehyde + NAD(P)+ + H2O
Outputs: b-Ala + NAD(P)H
Compartment: cytosol
Catalysed by: Homologues of Aldehyde dehydrogenase, aldehyde dehydrogenase (NAD+) activity (EC 1.2.1.3)
Where:
  NAD(P)+ = any of NAD+, NADP+
  b-Ala = beta-alanine zwitterion
  NAD(P)H = any of NADH, NADPH
  Homologues of Aldehyde dehydrogenase = any of LOC110684394, LOC110688075
Leads on, in another pathway, to: Beta-alanine methylation (in Beta-alanine betaine biosynthesis); Beta-alanine betaine biosynthesis

Members (8): AUR62024020, AUR62024289, LOC110684394, LOC110688075, LOC110700405, LOC110709299, LOC110712904, LOC110716826